Organism: Homo sapiens

Components:
- CAPN5 (Calpain-5, UniProt O15484)
- PHTF2 (Protein PHTF2, UniProt Q8N3S3)
- GPR156 (Probable G protein-coupled receptor 156, UniProt Q8NFN8)
- TIFA (TRAF-interacting protein with FHA domain-containing protein A, UniProt Q96CG3)
- PHTF1 (Protein PHTF1, UniProt Q9UMS5)

hu.MAP: huMAP3_15091.1
Evidence: machine learning method evidence used in automatic assertion (ECO:0008004)

Complex: Predicted complex CAPN5-GPR156-PHTF1-PHTF2 and others
Complex Portal accession: CPX-20137